Organism: Glycine soja

Inferred computationally, by protein orthology, from the curated rice pathway; names of forms and residue numbers follow that pathway's proteins.

Steps, following the curated links (steps without a link are placed after those that make their inputs):

Step 1: Conversion of allantoin to allantoate
Reaction: H2O + allantoin [endoplasmic reticulum lumen] => allantoate [endoplasmic reticulum lumen]
Catalysed by: Homologues of Allantoinase [endoplasmic reticulum lumen], allantoinase activity (EC 3.5.2.5)
Where:
  allantoate = allantoic acid
  Homologues of Allantoinase = any of LOC114385698, LOC114373850, LOC114373852, LOC114385697
Followed by: step 2

Step 2: Conversion of allantoate to ureidoglycine
Reaction: H2O + allantoate [endoplasmic reticulum lumen] => S-ureidoglycine [endoplasmic reticulum lumen] + CO2 [endoplasmic reticulum lumen] + NH4+ [endoplasmic reticulum lumen]
Catalysed by: Homologues of Allantoate amidohydrolase [endoplasmic reticulum lumen], allantoate deiminase activity (EC 3.5.3.9)
Where:
  S-ureidoglycine = (S)-2-ureidoglycine zwitterion
  Homologues of Allantoate amidohydrolase = any of LOC114388279, LOC114367846
Followed by: step 3

Step 3: Conversion of ureidoglycine to ureidoglycolate
Reaction: S-ureidoglycine [endoplasmic reticulum lumen] + H2O => S-(-)-Ureidoglycolate [endoplasmic reticulum lumen] + NH4+ [endoplasmic reticulum lumen]
Catalysed by: Homologues of Ureidoglycine amidohydrolase [endoplasmic reticulum lumen], ureidoglycine aminohydrolase activity (EC 3.5.3.26)
Where:
  S-(-)-Ureidoglycolate = (-)-ureidoglycolic acid
  Homologues of Ureidoglycine amidohydrolase = any of LOC114412225, LOC114394161
Followed by: step 4

Step 4: Conversion of ureidoglycolate to glyoxylate
Reaction: H2O + S-(-)-Ureidoglycolate [endoplasmic reticulum lumen] => glyoxylate [endoplasmic reticulum lumen] + CO2 [endoplasmic reticulum lumen] + NH4+ [endoplasmic reticulum lumen]
Catalysed by: Homologues of Ureidoglycolate hydrolase [endoplasmic reticulum lumen], ureidoglycolate hydrolase activity (EC 3.5.1.116)
Where:
  glyoxylate = glyoxylic acid
  Homologues of Ureidoglycolate hydrolase = any of LOC114371959, LOC114383107
Followed by: step 5

Step 5: Conversion of glyoxylate to 2-hydroxy-3-oxopropanoic acid
Reaction: glyoxylate => 2-hydroxy-3-oxopropanoic acid + CO2
Location: plastid stroma
Catalysed by: Homologues of tartronate-semialdehyde synthase, tartronate-semialdehyde synthase activity (EC 4.1.1.47)
Where:
  Homologues of tartronate-semialdehyde synthase = any of LOC114419097, LOC114415946, LOC114423891, LOC114396326, LOC114406109

Step 6: Conversion of glycerate to 3-phosphoglycerate
Reaction: D-glycerate + ATP => ADP + 3PG
Location: plastid stroma
Catalysed by: Homologues of Glycerate kinase [chloroplast], glycerate kinase activity (EC 2.7.1.31)
Where:
  D-glycerate = D-glyceric acid
  3PG = 3-phosphonato-D-glycerate(3-)
  Homologues of Glycerate kinase = any of LOC114377266, LOC114386362

Participating genes (17): LOC114367846, LOC114371959, LOC114373850, LOC114373852, LOC114377266, LOC114383107, LOC114385697, LOC114385698, LOC114386362, LOC114388279, LOC114394161, LOC114396326, LOC114406109, LOC114412225, LOC114415946, LOC114419097, LOC114423891

Name of the pathway: Allantoin degradation
Plant Reactome R-GSO-1119502; GO: allantoin catabolic process (GO:0000256)

Part of: Amine and polyamine biosynthesis